Organism: Drosophila willistoni. Proteins placed by automatic annotation (unreviewed entries).

Member: thymidylate synthase (EC 2.1.1.45). Genes: Dwil\GK18710 (Dwil_GK18710, B4NBS5), Dwil\GK18389 (Dwil_GK18389, B4NLJ1)
  dUMP + (6R)-5,10-methylene-5,6,7,8-tetrahydrofolate = 7,8-dihydrofolate + dTMP [RHEA:12104]

Pathway: dTTP biosynthesis (pyrimidine metabolism) in Drosophila willistoni.
